Glycerophospholipid metabolism in Pseudomonas guangdongensis CCTCC 2012022
Subsystem of EMBL GEMs Pseudomonas guangdongensis CCTCC 2012022, a genome-scale metabolic model of Pseudomonas guangdongensis CCTCC 2012022. It holds 110 reactions and 16 genes.
The model file names no subsystems; reactions are grouped by the subsystem or pathway that their identifiers have in BiGG, VMH, KEGG or MetaCyc, so a group may be only a fragment of its pathway.

1. 2-acyl-glycerophospho-ethanolamine acyltransferase (n-C14:0)
   2-Acyl-sn-glycero-3-phosphoethanolamine (n-C14:0) + ATP + Tetradecanoate (n-C14:0) -> AMP + Phosphatidylethanolamine (ditetradecanoyl, n-C14:0) + Diphosphate  (cytosol)

2. 2-acyl-glycerophospho-glycerol acyltransferase (n-C14:0)
   2-Acyl-sn-glycero-3-phosphoglycerol (n-C14:0) + ATP + Tetradecanoate (n-C14:0) -> AMP + Phosphatidylglycerol (ditetradecanoyl, n-C14:0) + Diphosphate  (cytosol)

3. 2-acyl-glycerophospho-glycerol acyltransferase (n-C14:1)
   2-Acyl-sn-glycero-3-phosphoglycerol (n-C14:1) + ATP + Tetradecenoate (n-C14:1) -> AMP + Phosphatidylglycerol (ditetradec-7-enoyl, n-C14:1) + Diphosphate  (cytosol)

4. Acyl-(acyl carrier protein):phosphate acyltransferase (C12:0)
   Dodecanoyl-ACP (n-C12:0ACP) + H+ + Phosphate -> Acyl carrier protein + Dodecanoly-phosphate (n-C12:0)  (cytosol)
   Genes: WP_090214204.1 and WP_090214209.1

5. Acyl-phosphate:glycerol-3-phosphate acyltransferase (C12:0)
   Dodecanoly-phosphate (n-C12:0) + Glycerol 3-phosphate -> 1-dodecanoyl-sn-glycerol 3-phosphate + H+ + Phosphate  (cytosol)
   Genes: WP_090212941.1

6. 1-tetradecanoyl-sn-glycerol 3-phosphate O-acyltransferase (n-C12:0), EC 2.3.1.51
   1-dodecanoyl-sn-glycerol 3-phosphate + Dodecanoyl-ACP (n-C12:0ACP) -> Acyl carrier protein + 1,2-didodecanoyl-sn-glycerol 3-phosphate  (cytosol)
   Genes: WP_090211216.1 or WP_090213492.1

7. CDP-diacylglycerol synthetase (n-C12:0), EC 2.7.7.41
   CTP + H+ + 1,2-didodecanoyl-sn-glycerol 3-phosphate -> CDP-1,2-didodecanoylglycerol + Diphosphate  (cytosol)
   Genes: WP_090215627.1

8. Phosphatidylglycerol synthase (n-C12:0), EC 2.7.8.5
   CDP-1,2-didodecanoylglycerol + Glycerol 3-phosphate -> CMP + H+ + Phosphatidylglycerophosphate (didodecanoyl, n-C12:0)  (cytosol)
   Genes: WP_090215487.1

9. Phosphatidylglycerol phosphate phosphatase (n-C14:0), EC 3.1.3.27
   H2O + Phosphatidylglycerophosphate (didodecanoyl, n-C12:0) -> Phosphatidylglycerol (didodecanoyl, n-C12:0) + Phosphate  (cytosol)
   Genes: WP_090213108.1

10. Phosphatidylserine syntase (n-C12:0), EC 2.7.8.8
   CDP-1,2-didodecanoylglycerol + L-Serine -> CMP + H+ + Phosphatidylserine (didodecanoyl, n-C12:0)  (cytosol)
   Genes: WP_090213300.1

11. Phosphatidylserine decarboxylase (n-C12:0), EC 4.1.1.65
   H+ + Phosphatidylserine (didodecanoyl, n-C12:0) -> CO2 + Phosphatidylethanolamine (didodecanoyl, n-C12:0)  (cytosol)
   Genes: WP_090216161.1

12. Acyl-(acyl carrier protein):phosphate acyltransferase (C14:0)
   H+ + Myristoyl-ACP (n-C14:0ACP) + Phosphate -> Acyl carrier protein + Tetradecanoyl-phosphate (n-C14:0)  (cytosol)
   Genes: WP_090214204.1 and WP_090214209.1

13. Acyl-phosphate:glycerol-3-phosphate acyltransferase (C14:0)
   Glycerol 3-phosphate + Tetradecanoyl-phosphate (n-C14:0) -> 1-tetradecanoyl-sn-glycerol 3-phosphate + H+ + Phosphate  (cytosol)
   Genes: WP_090212941.1

14. 1-tetradecanoyl-sn-glycerol 3-phosphate O-acyltransferase (n-C14:0), EC 2.3.1.51
   1-tetradecanoyl-sn-glycerol 3-phosphate + Myristoyl-ACP (n-C14:0ACP) -> Acyl carrier protein + 1,2-ditetradecanoyl-sn-glycerol 3-phosphate  (cytosol)
   Genes: WP_090211216.1 or WP_090213492.1

15. Phosphatidate phosphatase (n-C14:0)
   H2O + 1,2-ditetradecanoyl-sn-glycerol 3-phosphate -> 1,2-Diacyl-sn-glycerol (ditetradecanoyl, n-C14:0) + Phosphate  (cytosol)

16. Diacylglycerol kinase (n-C14:0)
   1,2-Diacyl-sn-glycerol (ditetradecanoyl, n-C14:0) + ATP -> ADP + H+ + 1,2-ditetradecanoyl-sn-glycerol 3-phosphate  (cytosol)
   Genes: WP_090213871.1

17. Acyl-(acyl carrier protein):phosphate acyltransferase (C14:1)
   H+ + Phosphate + Cis-tetradec-7-enoyl-[acyl-carrier protein] (n-C14:1) -> Acyl carrier protein + Tetradecanoyl-phosphate (n-C14:1)  (cytosol)
   Genes: WP_090214204.1 and WP_090214209.1

18. Acyl-phosphate:glycerol-3-phosphate acyltransferase (C14:1)
   Glycerol 3-phosphate + Tetradecanoyl-phosphate (n-C14:1) -> 1-tetradec-7-enoyl-sn-glycerol 3-phosphate + H+ + Phosphate  (cytosol)
   Genes: WP_090212941.1

19. 1-tetradec-7-enoyl-sn-glycerol 3-phosphate O-acyltransferase (n-C14:1), EC 2.3.1.51
   1-tetradec-7-enoyl-sn-glycerol 3-phosphate + Cis-tetradec-7-enoyl-[acyl-carrier protein] (n-C14:1) -> Acyl carrier protein + 1,2-ditetradec-7-enoyl-sn-glycerol 3-phosphate  (cytosol)
   Genes: WP_090213492.1

20. CDP-diacylglycerol synthetase (n-C14:1), EC 2.7.7.41
   CTP + H+ + 1,2-ditetradec-7-enoyl-sn-glycerol 3-phosphate -> CDP-1,2-ditetradec-7-enoylglycerol + Diphosphate  (cytosol)

21. Phosphatidylserine syntase (n-C14:1)
   CDP-1,2-ditetradec-7-enoylglycerol + L-Serine -> CMP + H+ + Phosphatidylserine (ditetradec-7-enoyl, n-C14:1)  (cytosol)

22. Phosphatidylserine decarboxylase (n-C14:1)
   H+ + Phosphatidylserine (ditetradec-7-enoyl, n-C14:1) -> CO2 + Phosphatidylethanolamine (ditetradec-7-enoyl, n-C14:1)  (cytosol)

23. Acyl-(acyl carrier protein):phosphate acyltransferase (C16:0)
   H+ + Palmitoyl-ACP (n-C16:0ACP) + Phosphate -> Acyl carrier protein + Hexadecanoyl-phosphate (n-C16:0)  (cytosol)
   Genes: WP_090214204.1 and WP_090214209.1

24. Acyl-phosphate:glycerol-3-phosphate acyltransferase (C16:0)
   Glycerol 3-phosphate + Hexadecanoyl-phosphate (n-C16:0) -> 1-hexadecanoyl-sn-glycerol 3-phosphate + H+ + Phosphate  (cytosol)
   Genes: WP_090212941.1

25. 1-hexadecanoyl-sn-glycerol 3-phosphate O-acyltransferase (n-C16:0), EC 2.3.1.51
   1-hexadecanoyl-sn-glycerol 3-phosphate + Palmitoyl-ACP (n-C16:0ACP) -> Acyl carrier protein + 1,2-dihexadecanoyl-sn-glycerol 3-phosphate  (cytosol)
   Genes: WP_090211216.1 or WP_090212735.1 or WP_090213492.1

26. CDP-diacylglycerol synthetase (n-C16:0), EC 2.7.7.41
   CTP + H+ + 1,2-dihexadecanoyl-sn-glycerol 3-phosphate -> CDP-1,2-dihexadecanoylglycerol + Diphosphate  (cytosol)
   Genes: WP_090215627.1

27. CDPPT160
   CDP-1,2-dihexadecanoylglycerol + Myo-Inositol -> CMP + H+ + Phosphatidyl 1D myo inositol  (cytosol)

28. Phosphatidylglycerol synthase (n-C16:0), EC 2.7.8.5
   CDP-1,2-dihexadecanoylglycerol + Glycerol 3-phosphate -> CMP + H+ + Phosphatidylglycerophosphate (dihexadecanoyl, n-C16:0)  (cytosol)
   Genes: WP_090215487.1

29. Phosphatidylglycerol phosphate phosphatase (n-C16:0), EC 3.1.3.27
   H2O + Phosphatidylglycerophosphate (dihexadecanoyl, n-C16:0) -> Phosphatidylglycerol (dihexadecanoyl, n-C16:0) + Phosphate  (cytosol)
   Genes: WP_090213108.1

30. Phosphatidylserine syntase (n-C16:0), EC 2.7.8.8
   CDP-1,2-dihexadecanoylglycerol + L-Serine -> CMP + H+ + Phosphatidylserine (dihexadecanoyl, n-C16:0)  (cytosol)
   Genes: WP_090213300.1

31. Phosphatidylserine decarboxylase (n-C16:0), EC 4.1.1.65
   H+ + Phosphatidylserine (dihexadecanoyl, n-C16:0) -> CO2 + Phosphatidylethanolamine (dihexadecanoyl, n-C16:0)  (cytosol)
   Genes: WP_090216161.1

32. Acyl-(acyl carrier protein):phosphate acyltransferase (C16:1)
   H+ + Cis-hexadec-9-enoyl-[acyl-carrier protein] (n-C16:1) + Phosphate -> Acyl carrier protein + Hexadecanoyl-phosphate (n-C16:1)  (cytosol)
   Genes: WP_090214204.1 and WP_090214209.1

33. Acyl-phosphate:glycerol-3-phosphate acyltransferase (C16:1)
   Glycerol 3-phosphate + Hexadecanoyl-phosphate (n-C16:1) -> 1-hexadec-9-enoyl-sn-glycerol 3-phosphate + H+ + Phosphate  (cytosol)
   Genes: WP_090212941.1

34. 1-hexadec-7-enoyl-sn-glycerol 3-phosphate O-acyltransferase (n-C16:1), EC 2.3.1.51
   1-hexadec-9-enoyl-sn-glycerol 3-phosphate + Cis-hexadec-9-enoyl-[acyl-carrier protein] (n-C16:1) -> Acyl carrier protein + 1,2-dihexadec-9-enoyl-sn-glycerol 3-phosphate  (cytosol)
   Genes: WP_090211216.1 or WP_090213492.1

35. CDP-diacylglycerol synthetase (n-C16:1), EC 2.7.7.41
   CTP + H+ + 1,2-dihexadec-9-enoyl-sn-glycerol 3-phosphate -> CDP-1,2-dihexadec-9-enoylglycerol + Diphosphate  (cytosol)
   Genes: WP_090215627.1

36. Phosphatidylglycerol synthase (n-C16:1), EC 2.7.8.5
   CDP-1,2-dihexadec-9-enoylglycerol + Glycerol 3-phosphate -> CMP + H+ + Phosphatidylglycerophosphate (dihexadec-9-enoyl, n-C16:1)  (cytosol)
   Genes: WP_090215487.1

37. Phosphatidylglycerol phosphate phosphatase (n-C16:1), EC 3.1.3.27
   H2O + Phosphatidylglycerophosphate (dihexadec-9-enoyl, n-C16:1) -> Phosphatidylglycerol (dihexadec-9-enoyl, n-C16:1) + Phosphate  (cytosol)
   Genes: WP_090213108.1

38. Phosphatidylserine syntase (n-C16:1), EC 2.7.8.8
   CDP-1,2-dihexadec-9-enoylglycerol + L-Serine -> CMP + H+ + Phosphatidylserine (dihexadec-9-enoyl, n-C16:1)  (cytosol)
   Genes: WP_090213300.1

39. Phosphatidylserine decarboxylase (n-C16:1), EC 4.1.1.65
   H+ + Phosphatidylserine (dihexadec-9-enoyl, n-C16:1) -> CO2 + Phosphatidylethanolamine (dihexadec-9enoyl, n-C16:1)  (cytosol)
   Genes: WP_090216161.1

40. Acyl-(acyl carrier protein):phosphate acyltransferase (C18:0)
   H+ + Octadecanoyl-ACP (n-C18:0ACP) + Phosphate -> Acyl carrier protein + Octadecanoyl-phosphate (n-C18:0)  (cytosol)
   Genes: WP_090214204.1 and WP_090214209.1

41. Acyl-phosphate:glycerol-3-phosphate acyltransferase (C18:0)
   Glycerol 3-phosphate + Octadecanoyl-phosphate (n-C18:0) -> 1-octadecanoyl-sn-glycerol 3-phosphate + H+ + Phosphate  (cytosol)
   Genes: WP_090212941.1

42. 1-octadecanoyl-sn-glycerol 3-phosphate O-acyltransferase (n-C18:0), EC 2.3.1.51
   1-octadecanoyl-sn-glycerol 3-phosphate + Octadecanoyl-ACP (n-C18:0ACP) -> Acyl carrier protein + 1,2-dioctadecanoyl-sn-glycerol 3-phosphate  (cytosol)
   Genes: WP_090211216.1 or WP_090213492.1

43. CDP-diacylglycerol synthetase (n-C18:0), EC 2.7.7.41
   CTP + H+ + 1,2-dioctadecanoyl-sn-glycerol 3-phosphate -> CDP-1,2-dioctadecanoylglycerol + Diphosphate  (cytosol)
   Genes: WP_090215627.1

44. Phosphatidylglycerol synthase (n-C18:0), EC 2.7.8.5
   CDP-1,2-dioctadecanoylglycerol + Glycerol 3-phosphate -> CMP + H+ + Phosphatidylglycerophosphate (dioctadecanoyl, n-C18:0)  (cytosol)
   Genes: WP_090215487.1

45. Phosphatidylglycerol phosphate phosphatase (n-C18:0), EC 3.1.3.27
   H2O + Phosphatidylglycerophosphate (dioctadecanoyl, n-C18:0) -> Phosphatidylglycerol (dioctadecanoyl, n-C18:0) + Phosphate  (cytosol)
   Genes: WP_090213108.1

46. Phosphatidylserine syntase (n-C18:0), EC 2.7.8.8
   CDP-1,2-dioctadecanoylglycerol + L-Serine -> CMP + H+ + Phosphatidylserine (dioctadecanoyl, n-C18:0)  (cytosol)
   Genes: WP_090213300.1

47. Phosphatidylserine decarboxylase (n-C18:0), EC 4.1.1.65
   H+ + Phosphatidylserine (dioctadecanoyl, n-C18:0) -> CO2 + Phosphatidylethanolamine (dioctadecanoyl, n-C18:0)  (cytosol)
   Genes: WP_090216161.1

48. Phosphatidate phosphatase (n-C18:0)
   H2O + 1,2-dioctadecanoyl-sn-glycerol 3-phosphate -> 1,2-Diacyl-sn-glycerol (dioctadecanoyl, n-C18:0) + Phosphate  (cytosol)

49. Diacylglycerol kinase (n-C18:0)
   1,2-Diacyl-sn-glycerol (dioctadecanoyl, n-C18:0) + ATP -> ADP + H+ + 1,2-dioctadecanoyl-sn-glycerol 3-phosphate  (cytosol)
   Genes: WP_090213871.1

50. Acyl-(acyl carrier protein):phosphate acyltransferase (C18:1)
   H+ + Cis-octadec-11-enoyl-[acyl-carrier protein] (n-C18:1) + Phosphate -> Acyl carrier protein + Octadecanoyl-phosphate (n-C18:1)  (cytosol)
   Genes: WP_090214204.1 and WP_090214209.1

51. Acyl-phosphate:glycerol-3-phosphate acyltransferase (C18:1)
   Glycerol 3-phosphate + Octadecanoyl-phosphate (n-C18:1) -> 1-octadec-11-enoyl-sn-glycerol 3-phosphate + H+ + Phosphate  (cytosol)
   Genes: WP_090212941.1

52. 1-octadec-7-enoyl-sn-glycerol 3-phosphate O-acyltransferase (n-C18:1), EC 2.3.1.51
   1-octadec-11-enoyl-sn-glycerol 3-phosphate + Cis-octadec-11-enoyl-[acyl-carrier protein] (n-C18:1) -> Acyl carrier protein + 1,2-dioctadec-11-enoyl-sn-glycerol 3-phosphate  (cytosol)
   Genes: WP_090211216.1 or WP_090213492.1

53. CDP-diacylglycerol synthetase (n-C18:1), EC 2.7.7.41
   CTP + H+ + 1,2-dioctadec-11-enoyl-sn-glycerol 3-phosphate -> CDP-1,2-dioctadec-11-enoylglycerol + Diphosphate  (cytosol)
   Genes: WP_090215627.1

54. Phosphatidylglycerol synthase (n-C18:1), EC 2.7.8.5
   CDP-1,2-dioctadec-11-enoylglycerol + Glycerol 3-phosphate -> CMP + H+ + Phosphatidylglycerophosphate (dioctadec-11-enoyl, n-C18:1)  (cytosol)
   Genes: WP_090215487.1

55. Phosphatidylglycerol phosphate phosphatase (n-C18:1), EC 3.1.3.27
   H2O + Phosphatidylglycerophosphate (dioctadec-11-enoyl, n-C18:1) -> Phosphatidylglycerol (dioctadec-11-enoyl, n-C18:1) + Phosphate  (cytosol)
   Genes: WP_090213108.1

56. Phosphatidylserine syntase (n-C18:1), EC 2.7.8.8
   CDP-1,2-dioctadec-11-enoylglycerol + L-Serine -> CMP + H+ + Phosphatidylserine (dioctadec-11-enoyl, n-C18:1)  (cytosol)
   Genes: WP_090213300.1

57. Phosphatidylserine decarboxylase (n-C18:1), EC 4.1.1.65
   H+ + Phosphatidylserine (dioctadec-11-enoyl, n-C18:1) -> CO2 + Phosphatidylethanolamine (dioctadec-11-enoyl, n-C18:1)  (cytosol)
   Genes: WP_090216161.1

58. Phosphatidate phosphatase (n-C18:1)
   H2O + 1,2-dioctadec-11-enoyl-sn-glycerol 3-phosphate -> 1,2-Diacyl-sn-glycerol (dioctadec-11-enoyl, n-C18:1) + Phosphate  (cytosol)

59. Diacylglycerol kinase (n-C18:1)
   1,2-Diacyl-sn-glycerol (dioctadec-11-enoyl, n-C18:1) + ATP -> ADP + H+ + 1,2-dioctadec-11-enoyl-sn-glycerol 3-phosphate  (cytosol)
   Genes: WP_090213871.1

60. Diacylglycerol kinase (n-C12:0)
   1,2-Diacyl-sn-glycerol (didodecanoyl, n-C12:0) + ATP -> ADP + H+ + 1,2-didodecanoyl-sn-glycerol 3-phosphate  (cytosol)
   Genes: WP_090213871.1

61. Diacylglycerol kinase (n-C16:0), EC 2.7.1.107
   1,2-Diacyl-sn-glycerol (dihexadecanoyl, n-C16:0) + ATP -> ADP + H+ + 1,2-dihexadecanoyl-sn-glycerol 3-phosphate  (cytosol)
   Genes: WP_090213871.1

62. Diacylglycerol kinase (n-C16:1)
   1,2-Diacyl-sn-glycerol (dihexadec-9-enoyl, n-C16:1) + ATP -> ADP + H+ + 1,2-dihexadec-9-enoyl-sn-glycerol 3-phosphate  (cytosol)
   Genes: WP_090213871.1

63. Glycerophosphodiester phosphodiesterase (Glycerophosphoethanolamine), EC 3.1.4.46
   Sn-Glycero-3-phosphoethanolamine + H2O -> Ethanolamine + Glycerol 3-phosphate + H+  (cytosol)
   Genes: WP_090214173.1

64. Glycerol-3-phosphate dehydrogenase (NAD), EC 1.1.1.94
   Glycerol 3-phosphate + NAD+ <-> Dihydroxyacetone phosphate + H+ + NADH  (cytosol)
   Genes: WP_090211668.1

65. Phosphatidylglycerol phosphate phosphatase (periplasm, n-C14:0), EC 3.1.3.27
   H2O + Phosphatidylglycerophosphate (didodecanoyl, n-C12:0) -> Phosphatidylglycerol (didodecanoyl, n-C12:0) + Phosphate  (periplasm)
   Genes: WP_090213108.1

66. Cardiolipin synthase (periplasmic, n-C12:0)
   2 Phosphatidylglycerol (didodecanoyl, n-C12:0) <-> Cardiolipin (tetradodecanoyl, n-C12:0) + Glycerol  (periplasm)
   Genes: WP_090211210.1

67. Cardiolipin hydrolase (periplasm, n-C12:0)
   Cardiolipin (tetradodecanoyl, n-C12:0) + H2O -> H+ + 1,2-didodecanoyl-sn-glycerol 3-phosphate + Phosphatidylglycerol (didodecanoyl, n-C12:0)  (periplasm)

68. Phosphatidate phosphatase (periplasmic, n-C12:0)
   H2O + 1,2-didodecanoyl-sn-glycerol 3-phosphate -> 1,2-Diacyl-sn-glycerol (didodecanoyl, n-C12:0) + Phosphate  (periplasm)

69. Phospholipase A2 (phosphatidate, n-C12:0) (periplasm), EC 3.1.1.4
   H2O + 1,2-didodecanoyl-sn-glycerol 3-phosphate -> 1-dodecanoyl-sn-glycerol 3-phosphate + Dodecanoate (n-C12:0) + H+  (periplasm)

70. Lysophospholipase L1 (2-acylglycerophosphotidate, n-C12:0) (periplasm), EC 3.1.1.5
   1-dodecanoyl-sn-glycerol 3-phosphate + H2O -> Dodecanoate (n-C12:0) + Glycerol 3-phosphate + H+  (periplasm)
   Genes: WP_090216010.1

71. Cardiolipin synthase (periplasmic, n-C16:0)
   2 Phosphatidylglycerol (dihexadecanoyl, n-C16:0) <-> Cardiolipin (tetrahexadecanoyl, n-C16:0) + Glycerol  (periplasm)
   Genes: WP_090211210.1

72. Cardiolipin hydrolase (periplasm, n-C16:0)
   Cardiolipin (tetrahexadecanoyl, n-C16:0) + H2O -> H+ + 1,2-dihexadecanoyl-sn-glycerol 3-phosphate + Phosphatidylglycerol (dihexadecanoyl, n-C16:0)  (periplasm)

73. Phospholipase A2 (phosphatidate, n-C16:0) (periplasm), EC 3.1.1.4
   H2O + 1,2-dihexadecanoyl-sn-glycerol 3-phosphate -> 1-hexadecanoyl-sn-glycerol 3-phosphate + H+ + Hexadecanoate (n-C16:0)  (periplasm)

74. Lysophospholipase L1 (2-acylglycerophosphotidate, n-C16:0) (periplasm), EC 3.1.1.5
   1-hexadecanoyl-sn-glycerol 3-phosphate + H2O -> Glycerol 3-phosphate + H+ + Hexadecanoate (n-C16:0)  (periplasm)
   Genes: WP_090216010.1

75. Cardiolipin synthase (periplasmic, n-C16:1)
   2 Phosphatidylglycerol (dihexadec-9-enoyl, n-C16:1) <-> Cardiolipin (tetrahexadec-9-enoyl, n-C16:1) + Glycerol  (periplasm)
   Genes: WP_090211210.1

76. Cardiolipin hydrolase (periplasm, n-C16:1)
   Cardiolipin (tetrahexadec-9-enoyl, n-C16:1) + H2O -> H+ + 1,2-dihexadec-9-enoyl-sn-glycerol 3-phosphate + Phosphatidylglycerol (dihexadec-9-enoyl, n-C16:1)  (periplasm)

77. Phosphatidate phosphatase (periplasmic, n-C16:1)
   H2O + 1,2-dihexadec-9-enoyl-sn-glycerol 3-phosphate -> 1,2-Diacyl-sn-glycerol (dihexadec-9-enoyl, n-C16:1) + Phosphate  (periplasm)

78. Phospholipase A2 (phosphatidate, n-C16:1) (periplasm)
   H2O + 1,2-dihexadec-9-enoyl-sn-glycerol 3-phosphate -> 1-hexadec-9-enoyl-sn-glycerol 3-phosphate + H+ + Hexadecenoate (n-C16:1)  (periplasm)

79. Lysophospholipase L1 (2-acylglycerophosphotidate, n-C16:1) (periplasm)
   1-hexadec-9-enoyl-sn-glycerol 3-phosphate + H2O -> Glycerol 3-phosphate + H+ + Hexadecenoate (n-C16:1)  (periplasm)
   Genes: WP_090216010.1

80. Cardiolipin synthase (periplasmic, n-C18:0)
   2 Phosphatidylglycerol (dioctadecanoyl, n-C18:0) <-> Cardiolipin (tetraoctadecanoyl, n-C18:0) + Glycerol  (periplasm)
   Genes: WP_090211210.1

81. Cardiolipin hydrolase (periplasm, n-C18:0)
   Cardiolipin (tetraoctadecanoyl, n-C18:0) + H2O -> H+ + 1,2-dioctadecanoyl-sn-glycerol 3-phosphate + Phosphatidylglycerol (dioctadecanoyl, n-C18:0)  (periplasm)

82. Phospholipase A2 (phosphatidate, n-C18:0) (periplasm), EC 3.1.1.4
   H2O + 1,2-dioctadecanoyl-sn-glycerol 3-phosphate -> 1-octadecanoyl-sn-glycerol 3-phosphate + H+ + Octadecanoate (n-C18:0)  (periplasm)

83. Lysophospholipase L1 (2-acylglycerophosphotidate, n-C18:0) (periplasm), EC 3.1.1.5
   1-octadecanoyl-sn-glycerol 3-phosphate + H2O -> Glycerol 3-phosphate + H+ + Octadecanoate (n-C18:0)  (periplasm)
   Genes: WP_090216010.1

84. Cardiolipin synthase (periplasmic, n-C18:1)
   2 Phosphatidylglycerol (dioctadec-11-enoyl, n-C18:1) <-> Cardiolipin (tetraoctadec-11-enoyl, n-C18:1) + Glycerol  (periplasm)
   Genes: WP_090211210.1

85. Cardiolipin hydrolase (periplasm, n-C18:1)
   Cardiolipin (tetraoctadec-11-enoyl, n-C18:1) + H2O -> H+ + 1,2-dioctadec-11-enoyl-sn-glycerol 3-phosphate + Phosphatidylglycerol (dioctadec-11-enoyl, n-C18:1)  (periplasm)

86. Phospholipase A2 (phosphatidate, n-C18:1) (periplasm)
   H2O + 1,2-dioctadec-11-enoyl-sn-glycerol 3-phosphate -> 1-octadec-11-enoyl-sn-glycerol 3-phosphate + H+ + Octadecenoate (n-C18:1)  (periplasm)

87. Lysophospholipase L1 (2-acylglycerophosphotidate, n-C18:1) (periplasm)
   1-octadec-11-enoyl-sn-glycerol 3-phosphate + H2O -> Glycerol 3-phosphate + H+ + Octadecenoate (n-C18:1)  (periplasm)
   Genes: WP_090216010.1

88. Phosphatidylglycerol phosphate phosphatase (periplasm, n-C16:0), EC 3.1.3.27
   H2O + Phosphatidylglycerophosphate (dihexadecanoyl, n-C16:0) -> Phosphatidylglycerol (dihexadecanoyl, n-C16:0) + Phosphate  (periplasm)
   Genes: WP_090213108.1

89. Phosphatidylglycerol phosphate phosphatase (periplasm, n-C16:1), EC 3.1.3.27
   H2O + Phosphatidylglycerophosphate (dihexadec-9-enoyl, n-C16:1) -> Phosphatidylglycerol (dihexadec-9-enoyl, n-C16:1) + Phosphate  (periplasm)
   Genes: WP_090213108.1

90. Phosphatidylglycerol phosphate phosphatase (periplasm, n-C18:0), EC 3.1.3.27
   H2O + Phosphatidylglycerophosphate (dioctadecanoyl, n-C18:0) -> Phosphatidylglycerol (dioctadecanoyl, n-C18:0) + Phosphate  (periplasm)
   Genes: WP_090213108.1

91. Phosphatidylglycerol phosphate phosphatase (periplasm, n-C18:1), EC 3.1.3.27
   H2O + Phosphatidylglycerophosphate (dioctadec-11-enoyl, n-C18:1) -> Phosphatidylglycerol (dioctadec-11-enoyl, n-C18:1) + Phosphate  (periplasm)
   Genes: WP_090213108.1

92. Phospholipase A1 (phosphatidylethanolamine, n-C14:0) (periplasm)
   H2O + Phosphatidylethanolamine (ditetradecanoyl, n-C14:0) -> 2-Acyl-sn-glycero-3-phosphoethanolamine (n-C14:0) + H+ + Tetradecanoate (n-C14:0)  (periplasm)

93. Phospholipase A1 (phosphatidylglycerol, n-C14:0) (periplasm)
   H2O + Phosphatidylglycerol (ditetradecanoyl, n-C14:0) -> 2-Acyl-sn-glycero-3-phosphoglycerol (n-C14:0) + H+ + Tetradecanoate (n-C14:0)  (periplasm)

94. Phospholipase A1 (phosphatidylglycerol, n-C14:1) (periplasm)
   H2O + Phosphatidylglycerol (ditetradec-7-enoyl, n-C14:1) -> 2-Acyl-sn-glycero-3-phosphoglycerol (n-C14:1) + H+ + Tetradecenoate (n-C14:1)  (periplasm)

95. Phospholipase A2 (phosphatidate, n-C14:0) (periplasm), EC 3.1.1.4
   H2O + 1,2-ditetradecanoyl-sn-glycerol 3-phosphate -> 1-tetradecanoyl-sn-glycerol 3-phosphate + H+ + Tetradecanoate (n-C14:0)  (periplasm)

96. Lysophospholipase L1 (2-acylglycerophosphotidate, n-C14:0) (periplasm), EC 3.1.1.5
   1-tetradecanoyl-sn-glycerol 3-phosphate + H2O -> Glycerol 3-phosphate + H+ + Tetradecanoate (n-C14:0)  (periplasm)
   Genes: WP_090216010.1

97. Phospholipase A2 (phosphatidate, n-C14:1) (periplasm), EC 3.1.1.4
   H2O + 1,2-ditetradec-7-enoyl-sn-glycerol 3-phosphate -> 1-tetradec-7-enoyl-sn-glycerol 3-phosphate + H+ + Tetradecenoate (n-C14:1)  (periplasm)

98. Lysophospholipase L1 (2-acylglycerophosphotidate, n-C14:1) (periplasm), EC 3.1.1.5
   1-tetradec-7-enoyl-sn-glycerol 3-phosphate + H2O -> Glycerol 3-phosphate + H+ + Tetradecenoate (n-C14:1)  (periplasm)
   Genes: WP_090216010.1

99. Phospholipase A2 (phosphatidylethanolamine, n-C12:0) (periplasm)
   H2O + Phosphatidylethanolamine (didodecanoyl, n-C12:0) -> 1-Acyl-sn-glycero-3-phosphoethanolamine (n-C12:0) + Dodecanoate (n-C12:0) + H+  (periplasm)

100. Lysophospholipase L1 (2-acylglycerophosphoethanolamine, n-C12:0) (periplasm)
   1-Acyl-sn-glycero-3-phosphoethanolamine (n-C12:0) + H2O -> Dodecanoate (n-C12:0) + Sn-Glycero-3-phosphoethanolamine + H+  (periplasm)
   Genes: WP_090216010.1

101. Phospholipase A2 (phosphatidylethanolamine, n-C14:1) (periplasm)
   H2O + Phosphatidylethanolamine (ditetradec-7-enoyl, n-C14:1) -> 1-Acyl-sn-glycero-3-phosphoethanolamine (n-C14:1) + H+ + Tetradecenoate (n-C14:1)  (periplasm)

102. Lysophospholipase L1 (2-acylglycerophosphoethanolamine, n-C14:1) (periplasm)
   1-Acyl-sn-glycero-3-phosphoethanolamine (n-C14:1) + H2O -> Sn-Glycero-3-phosphoethanolamine + H+ + Tetradecenoate (n-C14:1)  (periplasm)
   Genes: WP_090216010.1

103. Phospholipase A2 (phosphatidylethanolamine, n-C16:0) (periplasm)
   H2O + Phosphatidylethanolamine (dihexadecanoyl, n-C16:0) -> 1-Acyl-sn-glycero-3-phosphoethanolamine (n-C16:0) + H+ + Hexadecanoate (n-C16:0)  (periplasm)

104. Lysophospholipase L1 (2-acylglycerophosphoethanolamine, n-C16:0) (periplasm)
   1-Acyl-sn-glycero-3-phosphoethanolamine (n-C16:0) + H2O -> Sn-Glycero-3-phosphoethanolamine + H+ + Hexadecanoate (n-C16:0)  (periplasm)
   Genes: WP_090216010.1

105. Phospholipase A2 (phosphatidylethanolamine, n-C16:1) (periplasm)
   H2O + Phosphatidylethanolamine (dihexadec-9enoyl, n-C16:1) -> 1-Acyl-sn-glycero-3-phosphoethanolamine (n-C16:1) + H+ + Hexadecenoate (n-C16:1)  (periplasm)

106. Lysophospholipase L1 (2-acylglycerophosphoethanolamine, n-C16:1) (periplasm)
   1-Acyl-sn-glycero-3-phosphoethanolamine (n-C16:1) + H2O -> Sn-Glycero-3-phosphoethanolamine + H+ + Hexadecenoate (n-C16:1)  (periplasm)
   Genes: WP_090216010.1

107. Phospholipase A2 (phosphatidylethanolamine, n-C18:0) (periplasm)
   H2O + Phosphatidylethanolamine (dioctadecanoyl, n-C18:0) -> 1-Acyl-sn-glycero-3-phosphoethanolamine (n-C18:0) + H+ + Octadecanoate (n-C18:0)  (periplasm)

108. Lysophospholipase L1 (2-acylglycerophosphoethanolamine, n-C18:0) (periplasm)
   1-Acyl-sn-glycero-3-phosphoethanolamine (n-C18:0) + H2O -> Sn-Glycero-3-phosphoethanolamine + H+ + Octadecanoate (n-C18:0)  (periplasm)
   Genes: WP_090216010.1

109. Phospholipase A2 (phosphatidylethanolamine, n-C18:1) (periplasm)
   H2O + Phosphatidylethanolamine (dioctadec-11-enoyl, n-C18:1) -> 1-Acyl-sn-glycero-3-phosphoethanolamine (n-C18:1) + H+ + Octadecenoate (n-C18:1)  (periplasm)

110. Lysophospholipase L1 (2-acylglycerophosphoethanolamine, n-C18:1) (periplasm)
   1-Acyl-sn-glycero-3-phosphoethanolamine (n-C18:1) + H2O -> Sn-Glycero-3-phosphoethanolamine + H+ + Octadecenoate (n-C18:1)  (periplasm)
   Genes: WP_090216010.1